Organism: Durio zibethinus
Source: MapMan bin assignment (PLAZA 5.0)

Genes assigned to this bin (4):
Duzib052G0254, Duzib132G0475, Duzib248G1619, Duzib248G0022

MapMan bin: Cell cycle organisation > mitosis and meiosis > sister chromatid separation > spindle assembly checkpoint machinery > checkpoint protein (BUB3)
Identifier: 13.3.4.5.2
Parent bin: Cell cycle organisation > mitosis and meiosis > sister chromatid separation > spindle assembly checkpoint machinery
